# PPP2R3A
Organism: Homo sapiens
Evidence: text mining, prediction, high-throughput screens or automatic expansion of pathway diagrams; not curated as such by hand
Identifier: Q06190
Protein name: Serine/threonine-protein phosphatase 2A regulatory subunit B'' subunit alpha

Text-mined or predicted regulation:
Transcription factors without a cited paper, each regulates transcription of PPP2R3A: CEBPA, CTCF, E2F1, E2F4, FOS, FOXA1, GATA3, PRDM14, SPI1, TFAP2C, VDR [PAZAR, DoRothEA confidence D]; EGR1, ESR1 [JASPAR, PAZAR, DoRothEA confidence C]; STAT1, TP53 [HOCOMOCO, PAZAR, DoRothEA confidence C]